Phosphatidylethanolamine biosynthesis in Trichophyton rubrum CBS 118892

Class: Phospholipid metabolism. Proteins placed by automatic annotation (unreviewed entries).

Sub-pathway: phosphatidylethanolamine from CDP-diacylglycerol
Step 2 of 2: phosphatidylserine decarboxylase (EC 4.1.1.65). Genes: PSD1 (TERG_08105, F2SZW7), PSD2 (TERG_11647, A0A080WQB6)
  a 1,2-diacyl-sn-glycero-3-phospho-L-serine + H(+) = a 1,2-diacyl-sn-glycero-3-phosphoethanolamine + CO2 [RHEA:20828]

Not placed at a step:
Other members. Genes: TERG_04640 (F2SNX8)
